superpathway of thiamine diphosphate biosynthesis III (eukaryotes)

Organism: Linum usitatissimum
Source: FlaxCyc enzyme list, placed on PMN pathways by enzyme name (computationally predicted pathway/genome database)

Reactions in order:
[4-amino-2-methyl-5-diphosphomethylpyrimidine biosynthesis]
1. S-adenosyl-L-methionine + 5-amino-1-(5-phospho-β-D-ribosyl)imidazole => 4-amino-2-methyl-5-(phosphooxymethyl)pyrimidine + 5'-deoxyadenosine + L-methionine + formate + carbon monoxide + 3 H+ (EC 4.1.99.17; PYRIMSYN1-RXN)
   enzyme: phosphomethylpyrimidine synthase, encoded by LUS10040694.G, LUS10018211.G
2. 4-amino-2-methyl-5-(phosphooxymethyl)pyrimidine + ATP => 4-amino-2-methyl-5-(diphosphooxymethyl)pyrimidine + ADP (EC 2.7.4.7; PYRIMSYN3-RXN)
   enzyme: phosphomethylpyrimidine kinase, encoded by LUS10001365.G, LUS10015466.G
[thiazole biosynthesis III (eukaryotes)]
3. glycine + a [protein]-L-cysteine + NAD+ => 2-carboxylate-4-methyl-5-beta-(ethyl adenosine 5-diphosphate) thiazole + nicotinamide + a [protein]-2-aminoprop-2-enoate + 3 H2O + 2 H+ (EC 2.4.2.60; RXNQT-4300)
   enzyme: thiazole synthase (eucaryotic), encoded by LUS10007646.G, LUS10018364.G
4. 2-carboxylate-4-methyl-5-beta-(ethyl adenosine 5-diphosphate) thiazole + H2O => AMP + 4-methyl-5-(2-phosphooxyethyl)thiazole + CO2 + H+ (RXNQT-4301)
   enzyme: 4-methyl-5-(2-phosphonooxyethyl)thiazole synthase, encoded by LUS10007646.G, LUS10018364.G
[thiamine diphosphate biosynthesis IV (eukaryotes)]
5. 4-methyl-5-(2-phosphooxyethyl)thiazole + 4-amino-2-methyl-5-(diphosphooxymethyl)pyrimidine + H+ => thiamine phosphate + diphosphate (EC 2.5.1.3; THI-P-SYN-RXN)
   enzyme: thiamine phosphate synthase, encoded by LUS10016049.G, LUS10001365.G, LUS10015466.G
6. thiamine phosphate + H2O => thiamine + phosphate (EC 3.1.3.100; RXNQT-4191)
   no enzyme is linked to this step in the database
7. thiamine + ATP => H+ + thiamine diphosphate + AMP (EC 2.7.6.2; THIAMIN-PYROPHOSPHOKINASE-RXN)
   enzyme: thiamine pyrophosphokinase, encoded by LUS10036348.G, LUS10017736.G, LUS10033086.G, LUS10010283.G

Genes (11): LUS10040694.G, LUS10018211.G, LUS10001365.G, LUS10015466.G, LUS10007646.G, LUS10018364.G, LUS10016049.G, LUS10036348.G, LUS10017736.G, LUS10033086.G, LUS10010283.G

Identifier: THISYNARA-PWY
Synonyms: vitamin B1 biosynthesis IV (eukaryotes); thiamine diphosphate biosynthesis (plants)
Pathway class: Thiamine Biosynthesis
Sub-pathways: thiazole biosynthesis III (eukaryotes); thiamine diphosphate biosynthesis IV (eukaryotes); 4-amino-2-methyl-5-diphosphomethylpyrimidine biosynthesis
Evidence in the reference record: computational

Summary (from the reference record of this pathway):
General Background Thiamine diphosphate, also known as vitamin B1, is known to play a fundamental role in energy metabolism. It is an essential cofactor for a variety of enzymes such as transketolase, pyruvate dehydrogenase, pyruvate decarboxylase, and α-ketoglutarate dehydrogenase [PMID 15326535]. Its discovery followed from the original early research on the anti-beriberi factor found in rice bran. Beriberi, a neurological disease, was particularly prevalent in Asia, where the refining of rice resulted in the removal of the thiamine-containing husk. Thiamine is synthesized de novo by microorganisms, plants and some lower eukaryotes (e.g. Plasmodium), but not by higher eukaryotes, which must obtain it through their diet. About This Pathway The thiamine biosynthesis pathway illustrated here has been most extensively studied in the yeast Saccharomyces cerevisiae and the plant Arabidopsis thaliana col. Thiamine phosphate is formed by the coupling of two moieties, the pyrimidine 4-amino-2-methyl-5-(diphosphomethyl)pyrimidine and the thiazole 4-methyl-5-(2-phosphooxyethyl)thiazole, which are produced by two different pathways. In eukaryotes thiamine phosphate is first dephosphorylated intothiamine, which is diphosphorylated to thiamine diphosphate, the activive form of thiamine. The occurrence of thiamine triphosphate in plants has also been demonstrated; however the physiological function of that compound remains to be shown [PMID 12943234]. While many of the enzymes involved in eukaryotic thiamine biosynthesis have been identified, most of the enzymes have not been extensively characterized at a biochemical level. Moreover, several steps in the pathway require further clarification. For example, the source of the sulfur in thiazole has not been identified, and the gene encoding the putative TMP phosphatase has not been discovered. The subcellular compartmentalization of thiamine biosynthesis is also a subject of on-going investigation. The Arabidopsis proteins TH1, ThiC, and TH1 all localize to the chloroplasts [PMID 18048325, 18332905, 17174261, 11575719], but THI1 can also localize to the mitochondria [PMID 11575719]. The downstream TPK1 and TPK2 enzymes are both cytosolic in Arabidopsis [PMID 17611796], suggesting that intermediates in the vitamin B1 biosynthesis pathway may need to be transported out of organelles for thiamine diphosphate synthesis to be completed. In addition, because TPP is used as a cofactor for enzymes present in different organelles, TPP transporters likely exist as well [PMID 17611796].
